AGORA2 Clostridium cellobioparum DSM 1351: Phenylalanine metabolism
Organism: Clostridium cellobioparum DSM 1351
11 reactions and 14 genes.

1. 3-deoxy-D-arabino-heptulosonate 7-phosphate synthetase, EC 4.1.2.15
   D-Erythrose 4-phosphate + H2O + Phosphoenolpyruvate -> 2-Dehydro-3-deoxy-D-arabino-heptonate 7-phosphate + phosphate  (cytosol)
   Genes: unknown genes and (g.240320.CDS.3456 or g.240320.CDS.3089)

2. 3-dehydroquinate synthase, EC 4.2.3.4
   2-Dehydro-3-deoxy-D-arabino-heptonate 7-phosphate -> 3-Dehydroquinate + phosphate  (cytosol)
   Genes: g.240320.CDS.1570

3. 3-dehydroquinate dehydratase, irreversible, EC 4.2.1.10
   3-Dehydroquinate -> 3-Dehydroshikimate + H2O  (cytosol)
   Genes: g.240320.CDS.1248

4. shikimate dehydrogenase, EC 1.1.1.25
   3-Dehydroshikimate + H+ + NADPH <-> NADP+ + Shikimate  (cytosol)
   Genes: g.240320.CDS.3725 or g.240320.CDS.1726

5. shikimate kinase, EC 2.7.1.71
   ATP + Shikimate -> ADP + H+ + Shikimate 5-phosphate  (cytosol)
   Genes: g.240320.CDS.18 or g.240320.CDS.4685

6. 3-phosphoshikimate 1-carboxyvinyltransferase, EC 2.5.1.19
   Phosphoenolpyruvate + Shikimate 5-phosphate <-> 5-O-(1-Carboxyvinyl)-3-phosphoshikimate + phosphate  (cytosol)
   Genes: g.240320.CDS.322

7. chorismate synthase, EC 4.2.3.5
   5-O-(1-Carboxyvinyl)-3-phosphoshikimate -> chorismate + phosphate  (cytosol)
   Genes: g.240320.CDS.328

8. chorismate mutase, EC 5.4.99.5
   chorismate -> Prephenate  (cytosol)
   Genes: g.240320.CDS.2274

9. L-arogenate:2-oxoglutarate aminotransferase, EC 2.6.1.57
   L-Arogenate + Oxaloacetate <-> L-aspartate + Prephenate  (cytosol)
   Genes: g.240320.CDS.312

10. prephenate dehydratase, EC 4.2.1.51
   H+ + Prephenate -> CO2 + H2O + keto-phenylpyruvate  (cytosol)
   Genes: g.240320.CDS.2949

11. Phenylalanine Transaminase, EC 2.6.1.1, 2.6.1.42, 2.6.1.5, 2.6.1.57, 2.6.1.58, 2.6.1.9
   2-Oxoglutarate + L-phenylalanine <-> L-glutamate + keto-phenylpyruvate  (cytosol)
   Genes: g.240320.CDS.312 or (g.240320.CDS.4397 and unknown gene)

Genes: g.240320.CDS.2274, g.240320.CDS.328, g.240320.CDS.3456, g.240320.CDS.3089, g.240320.CDS.1570, g.240320.CDS.1248, g.240320.CDS.312, g.240320.CDS.4397, g.240320.CDS.2949, g.240320.CDS.322, g.240320.CDS.3725, g.240320.CDS.1726, g.240320.CDS.18, g.240320.CDS.4685